Cell wall organisation > pectin > xylogalacturonan
Zea mays, MapMan bin assignment (MapMan store resource 537)

Identifier: 21.3.4
Parent bin: Cell wall organisation > pectin
Child terms with annotated genes: Cell wall organisation > pectin > xylogalacturonan > biosynthesis (3)

Cell wall organisation > pectin > xylogalacturonan > biosynthesis (3):
LOC103627408, LOC103632072, LOC103639747
